A KEGG organism pathway
Organism: Thermus brockianus (Prokaryotes > Bacteria > Deinococcota > Thermus)
Derived from the reference map by orthology, which does not show that the pathway is active here.

Reactions:
- Daidzin => Daidzein. Daidzin + H2O <=> Daidzein + beta-D-Glucose (R13051, EC 3.2.1.21). Catalysed by beta-glucosidase: A0O31_02479.
- Genistin => Genistein. Genistin + H2O <=> Genistein + beta-D-Glucose (R13052, EC 3.2.1.21). Catalysed by beta-glucosidase: A0O31_02479.
- Isoquercitrin => Quercetin. Isoquercitrin + H2O <=> Quercetin + beta-D-Glucose (R13065, EC 3.2.1.21). Catalysed by beta-glucosidase: A0O31_02479.
- Naringenin 7-O-beta-D-glucoside => Naringenin. Naringenin 7-O-beta-D-glucoside + H2O <=> Naringenin + beta-D-Glucose (R13081, EC 3.2.1.21). Catalysed by beta-glucosidase: A0O31_02479.

This pathway is Degradation of flavonoids - Thermus brockianus.
KEGG pathway tbc00946
Class: Metabolism > Biosynthesis of other secondary metabolites

Flavonoids are polyphenolic compounds with the C6-C3-C6 skeleton structure. Natural flavonoids, including their O-glycoside and C-glycoside forms, are synthesized as plant secondary metabolites and thus ubiquitously found in foods of plant origin. Because of the potential health benefits of dietary flavonoids, there has been much interest in characterizing the involvement of gut microbiome and identifying key metabolites and their interactions. For example, equol metabolized from soy products is known to have estrogenic activity.
